Organism: Panicum hallii
Source: MapMan bin assignment (PLAZA 5.0)

Component POP1 (1):
Pahal.4G038900

Component RPP30/POP2 (1):
Pahal.8G001700

Component RPP38/POP3 (1):
Pahal.2G461200

Component RPP29/POP4 (1):
Pahal.3G243800

Component RPP14/POP5 (4):
Pahal.7G087800, Pahal.J035300, Pahal.7G088600, Pahal.7G087900

Component RPP25/POP6 or RPP20/POP7 (5):
Pahal.2G350300, Pahal.9G606500, Pahal.9G592500, Pahal.8G041600, Pahal.9G098400

Component RPP21 (1):
Pahal.5G297800

MapMan bin: RNA processing > ribonuclease activities > RNA-dependent RNase P complex
Identifier: 16.6.3
Parent bin: RNA processing > ribonuclease activities
Child terms with annotated genes: RNA processing > ribonuclease activities > RNA-dependent RNase P complex > component POP1 (1); RNA processing > ribonuclease activities > RNA-dependent RNase P complex > component RPP30/POP2 (1); RNA processing > ribonuclease activities > RNA-dependent RNase P complex > component RPP38/POP3 (1); RNA processing > ribonuclease activities > RNA-dependent RNase P complex > component RPP29/POP4 (1); RNA processing > ribonuclease activities > RNA-dependent RNase P complex > component RPP14/POP5 (4); RNA processing > ribonuclease activities > RNA-dependent RNase P complex > component RPP25/POP6 or RPP20/POP7 (5); RNA processing > ribonuclease activities > RNA-dependent RNase P complex > component RPP21 (1)
